ADP-L-glycero-beta-D-manno-heptose biosynthesis in Castellaniella defragrans 65Phen

Class: Nucleotide-sugar biosynthesis. Proteins placed by automatic annotation (unreviewed entries).

Sub-pathway: ADP-L-glycero-beta-D-manno-heptose from D-glycero-beta-D-manno-heptose 7-phosphate
Step 4 of 4: ADP-glyceromanno-heptose 6-epimerase (EC 5.1.3.20). Genes: hldD (BN940_07206, W8WVY8)
  ADP-D-glycero-beta-D-manno-heptose = ADP-L-glycero-beta-D-manno-heptose [RHEA:17577]
